A KEGG organism pathway
Organism: Microcystis panniformis (Prokaryotes > Bacteria > Cyanobacteriota > Microcystis)
Projected from a reference pathway through KEGG orthologs, so not all of it need apply to this organism.

Reactions:
L-Methionine => S-Adenosyl-L-methionine. Orthophosphate + Diphosphate + S-Adenosyl-L-methionine <=> ATP + L-Methionine + H2O (R00177, EC 2.5.1.6). Catalysed by S-adenosylmethionine synthetase: VL20_6010.
cis-beta-D-Glucosyl-2-hydroxycinnamate => cis-2-Hydroxycinnamate. cis-beta-D-Glucosyl-2-hydroxycinnamate + H2O <=> cis-2-Hydroxycinnamate + D-Glucose (R04998, EC 3.2.1.21). Catalysed by beta-glucosidase: VL20_24.

This pathway is Biosynthesis of various plant secondary metabolites - Microcystis panniformis.
KEGG pathway mpk00999
Class: Metabolism > Biosynthesis of other secondary metabolites
